NAD(+) biosynthesis in Marine Group I thaumarchaeote SCGC AAA799-E16

Class: Cofactor biosynthesis. Proteins placed by automatic annotation (unreviewed entries).

Sub-pathway: NAD(+) from nicotinamide D-ribonucleotide
Step 1 of 1: nicotinamide-nucleotide adenylyltransferase (EC 2.7.7.1). Genes: AAA799E16_00459 (A0A081S739)
  beta-nicotinamide D-ribonucleotide + ATP + H(+) = diphosphate + NAD(+) [RHEA:21360]
